L-phenylalanine biosynthesis in Photorhabdus laumondii subsp. laumondii TTO1

Class: Amino-acid biosynthesis. Proteins placed by automatic annotation (unreviewed entries).

Sub-pathway: phenylpyruvate from prephenate
Step 1 of 1: prephenate dehydratase (EC 4.2.1.51); chorismate mutase (EC 5.4.99.5). Genes: pheA (plu1265, Q7N793)
  prephenate + H(+) = 3-phenylpyruvate + CO2 + H2O [RHEA:21648]
  chorismate = prephenate [RHEA:13897]

Not placed at a step:
Other members. Genes: plu3043 (Q7N2N3)
